# Protein homeostasis > proteolysis > cysteine-type peptidase activities > C13-class asparaginyl endopeptidase (Legumain)

Organism: Miscanthus sinensis
Source: MapMan bin assignment (PLAZA 5.0)

Genes assigned to this bin (9):
Misin08G220900 Misin12G158400 Misin11G157100 Misin16G260900 Misin07G427000 Misin17G269400 Misin06G164100 Misin05G174500 Misin08G220800

Identifier: 19.4.1.3
Parent bin: Protein homeostasis > proteolysis > cysteine-type peptidase activities
